Organism: Brassica napus
Source: MapMan bin assignment (PLAZA 5.0)

Bifunctional dehydrogenase and glyoxylate reductase (4):
A07p07570 C05p16060 A06p13550 C07p11330

MapMan bin: Amino acid metabolism > degradation > gamma-aminobutyrate (GABA) > gamma-hydroxybutyrate formation
Identifier: 4.2.2.3
Parent bin: Amino acid metabolism > degradation > gamma-aminobutyrate (GABA)
Child terms with annotated genes: Amino acid metabolism > degradation > gamma-aminobutyrate (GABA) > gamma-hydroxybutyrate formation > bifunctional gamma-hydroxybutyrate dehydrogenase and glyoxylate reductase (4)
